# Phenylalanine, tyrosine and tryptophan biosynthesis - Pseudonocardia broussonetiae
KEGG pathway pbro00400
Organism: Pseudonocardia broussonetiae (Prokaryotes > Bacteria > Actinomycetota > Pseudonocardia)
Projected from a reference pathway through KEGG orthologs, so not all of it need apply to this organism.
Class: Metabolism > Amino acid metabolism

## Shikimate pathway, phosphoenolpyruvate + erythrose-4P => chorismate (module M00022, partly present)
Step 1: Phosphoenolpyruvate + D-Erythrose 4-phosphate => 2-Dehydro-3-deoxy-D-arabino-heptonate 7-phosphate. Phosphoenolpyruvate + D-Erythrose 4-phosphate + H2O <=> 2-Dehydro-3-deoxy-D-arabino-heptonate 7-phosphate + Orthophosphate (R01826, EC 2.5.1.54). Catalysed by 3-deoxy-7-phosphoheptulonate synthase: HOP40_03325, HOP40_30495.
Step 2: 2-Dehydro-3-deoxy-D-arabino-heptonate 7-phosphate => 3-Dehydroquinate. 2-Dehydro-3-deoxy-D-arabino-heptonate 7-phosphate <=> 3-Dehydroquinate + Orthophosphate (R03083, EC 4.2.3.4). Catalysed by 3-dehydroquinate synthase: HOP40_23895.
Step 3: 3-Dehydroquinate <=> 3-Dehydroshikimate. 3-Dehydroquinate <=> 3-Dehydroshikimate + H2O (R03084, EC 4.2.1.10). Catalysed by 3-dehydroquinate dehydratase II: aroQ (HOP40_23900), aroQ (HOP40_26675).
Step 4: 3-Dehydroshikimate <=> Shikimate. Reaction R02413. No gene is listed for this step.
Step 5: Shikimate => Shikimate 3-phosphate. ATP + Shikimate <=> ADP + Shikimate 3-phosphate (R02412, EC 2.7.1.71). Catalysed by shikimate kinase: HOP40_23890.
Step 6: Shikimate 3-phosphate <=> 5-O-(1-Carboxyvinyl)-3-phosphoshikimate. Phosphoenolpyruvate + Shikimate 3-phosphate <=> Orthophosphate + 5-O-(1-Carboxyvinyl)-3-phosphoshikimate (R03460, EC 2.5.1.19). Catalysed by 3-phosphoshikimate 1-carboxyvinyltransferase: aroA (HOP40_13780).
Step 7: 5-O-(1-Carboxyvinyl)-3-phosphoshikimate => Chorismate. 5-O-(1-Carboxyvinyl)-3-phosphoshikimate <=> Chorismate + Orthophosphate (R01714, EC 4.2.3.5). Catalysed by chorismate synthase: aroC (HOP40_23880).

## Tryptophan biosynthesis, chorismate => tryptophan (module M00023, partly present)
Step 1: Chorismate => Anthranilate. Chorismate + Ammonia <=> Anthranilate + Pyruvate + H2O (R00985, EC 4.1.3.27). Catalysed by anthranilate synthase component I: HOP40_30115. Alternatively: Chorismate + L-Glutamine <=> Anthranilate + Pyruvate + L-Glutamate (R00986, EC 4.1.3.27). Catalysed by anthranilate synthase component I: HOP40_30115.
Step 2: Anthranilate <=> N-(5-Phospho-D-ribosyl)anthranilate. N-(5-Phospho-D-ribosyl)anthranilate + Diphosphate <=> Anthranilate + 5-Phospho-alpha-D-ribose 1-diphosphate (R01073, EC 2.4.2.18). Catalysed by anthranilate phosphoribosyltransferase: trpD (HOP40_30610).
Step 3: N-(5-Phospho-D-ribosyl)anthranilate <=> 1-(2-Carboxyphenylamino)-1-deoxy-D-ribulose 5-phosphate (R03509, EC 5.3.1.24). Catalysed by phosphoribosyl isomerase A: priA (HOP40_30135).
Step 4: 1-(2-Carboxyphenylamino)-1-deoxy-D-ribulose 5-phosphate <=> Indoleglycerol phosphate. 1-(2-Carboxyphenylamino)-1-deoxy-D-ribulose 5-phosphate <=> Indoleglycerol phosphate + CO2 + H2O (R03508, EC 4.1.1.48). Catalysed by indole-3-glycerol phosphate synthase: trpC (HOP40_30105).
Step 5: Indoleglycerol phosphate <=> L-Tryptophan. L-Serine + Indoleglycerol phosphate <=> L-Tryptophan + D-Glyceraldehyde 3-phosphate + H2O (R02722, EC 4.2.1.20). Catalysed by tryptophan synthase alpha chain: HOP40_30095; tryptophan synthase beta chain: trpB (HOP40_30100); tryptophan synthase beta chain: trpB (HOP40_08645), HOP40_24185.

## Phenylalanine biosynthesis, chorismate => phenylpyruvate => phenylalanine (module M00024, partly present)
Step 1: Chorismate <=> Prephenate (R01715, EC 5.4.99.5). Catalysed by chorismate mutase: HOP40_12560.
Step 2: Prephenate => Phenylpyruvate. Prephenate <=> Phenylpyruvate + H2O + CO2 (R01373, EC 4.2.1.51). Catalysed by prephenate dehydratase: pheA (HOP40_07360).
Step 3: Phenylpyruvate <=> L-Phenylalanine. L-Phenylalanine + 2-Oxoglutarate <=> Phenylpyruvate + L-Glutamate (R00694, EC 2.6.1.1, 2.6.1.9). Catalysed by histidinol-phosphate aminotransferase: hisC (HOP40_06840), HOP40_29715, HOP40_30160; aspartate aminotransferase: HOP40_07910.

## Tyrosine biosynthesis, chorismate => HPP => tyrosine (module M00025, partly present)
Step 1: Chorismate <=> Prephenate. Reaction R01715 (HOP40_12560), as in step 1 of module M00024.
Step 2: Prephenate <=> 3-(4-Hydroxyphenyl)pyruvate. Prephenate + NAD+ <=> 3-(4-Hydroxyphenyl)pyruvate + CO2 + NADH + H+ (R01728, EC 1.3.1.12). Catalysed by prephenate dehydrogenase: HOP40_06340.
Step 3: 3-(4-Hydroxyphenyl)pyruvate <=> L-Tyrosine. L-Tyrosine + 2-Oxoglutarate <=> 3-(4-Hydroxyphenyl)pyruvate + L-Glutamate (R00734, EC 2.6.1.1, 2.6.1.9). Catalysed by histidinol-phosphate aminotransferase: hisC, HOP40_29715, HOP40_30160; aspartate aminotransferase: HOP40_07910.

## Further reactions
- L-Arogenate => L-Phenylalanine. L-Arogenate <=> L-Phenylalanine + H2O + CO2 (R00691, EC 4.2.1.51). Catalysed by prephenate dehydratase: pheA.
- 3-Dehydroshikimate => 3,4-Dihydroxybenzoate. 3-Dehydroshikimate <=> 3,4-Dihydroxybenzoate + H2O (R01627, EC 4.2.1.118). Catalysed by 3-dehydroshikimate dehydratase: HOP40_26650.
- Indoleglycerol phosphate <=> Indole. Indoleglycerol phosphate <=> Indole + D-Glyceraldehyde 3-phosphate (R02340, EC 4.2.1.20). Catalysed by tryptophan synthase alpha chain: HOP40_30095; tryptophan synthase beta chain: trpB; tryptophan synthase beta chain: trpB, HOP40_24185.
- Indole => L-Tryptophan. L-Serine + Indole <=> L-Tryptophan + H2O (R00674, EC 4.2.1.20). Catalysed by tryptophan synthase alpha chain: HOP40_30095; tryptophan synthase beta chain: trpB; tryptophan synthase beta chain: trpB, HOP40_24185.
